Organism: Rhodopirellula baltica SH 1. Proteins placed by automatic annotation (unreviewed entries).

Sub-pathway: 2-hydroxy-3-oxobutyl phosphate from D-ribulose 5-phosphate
Step 1 of 1: 3,4-dihydroxy-2-butanone-4-phosphate synthase (EC 4.1.99.12); GTP cyclohydrolase II (EC 3.5.4.25). Genes: ribA (RB12480, Q7UIK1)
  D-ribulose 5-phosphate = (2S)-2-hydroxy-3-oxobutyl phosphate + formate + H(+) [RHEA:18457]
  GTP + 4 H2O = 2,5-diamino-6-hydroxy-4-(5-phosphoribosylamino)-pyrimidine + formate + 2 phosphate + 3 H(+) [RHEA:23704]

Not placed at a step:
Other members. Genes: ribD (RB6126, Q7UQS6)

Pathway: riboflavin biosynthesis (cofactor biosynthesis) in Rhodopirellula baltica SH 1.
